Organism: Niallia taxi. Proteins placed by automatic annotation (unreviewed entries).

Sub-pathway: L-cysteine from L-serine
Step 1 of 2: serine O-acetyltransferase (EC 2.3.1.30). Genes: cysE (EM808_26025, A0A3S2WZ01), cysE (EM808_15850, A0A437K9D0)
  L-serine + acetyl-CoA = O-acetyl-L-serine + CoA [RHEA:24560]
Step 2 of 2: cysteine synthase (EC 2.5.1.47). Genes: cysK (EM808_26415, A0A3S2TTZ0), cysK (EM808_05175, A0A437KD22)
  O-acetyl-L-serine + hydrogen sulfide = L-cysteine + acetate [RHEA:14829]

Pathway: L-cysteine biosynthesis (amino-acid biosynthesis) in Niallia taxi.
